A KEGG organism pathway
Organism: Nonomuraea gerenzanensis (Prokaryotes > Bacteria > Actinomycetota > Nonomuraea)
Projected from a reference pathway through KEGG orthologs, so not all of it need apply to this organism.
Only part of this genome's gene assignments is listed here.

[Reactions]
* Daidzin => Daidzein. Daidzin + H2O <=> Daidzein + beta-D-Glucose (R13051, EC 3.2.1.21). Catalysed by beta-glucosidase: LCN96_17370, LCN96_42420; beta-glucosidase: LCN96_08525, LCN96_15845, LCN96_20255, LCN96_35645, LCN96_39655, LCN96_47405, LCN96_51685.
* Genistin => Genistein. Genistin + H2O <=> Genistein + beta-D-Glucose (R13052, EC 3.2.1.21). Catalysed by beta-glucosidase: LCN96_17370, LCN96_42420; beta-glucosidase: LCN96_08525, LCN96_15845, LCN96_20255, LCN96_35645, LCN96_39655, LCN96_47405, LCN96_51685.
* Isoquercitrin => Quercetin. Isoquercitrin + H2O <=> Quercetin + beta-D-Glucose (R13065, EC 3.2.1.21). Catalysed by beta-glucosidase: LCN96_17370, LCN96_42420; beta-glucosidase: LCN96_08525, LCN96_15845, LCN96_20255, LCN96_35645, LCN96_39655, LCN96_47405, LCN96_51685.
* Naringenin 7-O-beta-D-glucoside => Naringenin. Naringenin 7-O-beta-D-glucoside + H2O <=> Naringenin + beta-D-Glucose (R13081, EC 3.2.1.21). Catalysed by beta-glucosidase: LCN96_17370, LCN96_42420; beta-glucosidase: LCN96_08525, LCN96_15845, LCN96_20255, LCN96_35645, LCN96_39655, LCN96_47405, LCN96_51685.

The pathway described above: Degradation of flavonoids - Nonomuraea gerenzanensis
KEGG pathway ngn00946
Class: Metabolism > Biosynthesis of other secondary metabolites
